# Phytohormone action > cytokinin > transport > cytokinin transporter (ABCG14)

Organism: Trifolium pratense
Source: MapMan bin assignment (PLAZA 5.0)

Genes assigned to this bin (2):
- TPR.G8994
- TPR.G9798

Identifier: 11.4.4.1
Parent bin: Phytohormone action > cytokinin > transport
